Riboflavin biosynthesis in Mycobacterium stomatepiae

Class: Cofactor biosynthesis. Proteins placed by automatic annotation (unreviewed entries).

Sub-pathway: 2-hydroxy-3-oxobutyl phosphate from D-ribulose 5-phosphate
Step 1 of 1: 3,4-dihydroxy-2-butanone-4-phosphate synthase (EC 4.1.99.12). Genes: ribA1 (MSTO_06160, A0A7I7Q2S1)
  D-ribulose 5-phosphate = (2S)-2-hydroxy-3-oxobutyl phosphate + formate + H(+) [RHEA:18457]
Step 1 of 1: 3,4-dihydroxy-2-butanone-4-phosphate synthase (EC 4.1.99.12); GTP cyclohydrolase II (EC 3.5.4.25). Genes: ribBA (MSTO_12880, A0A7I7Q472)
  D-ribulose 5-phosphate = (2S)-2-hydroxy-3-oxobutyl phosphate + formate + H(+) [RHEA:18457]
  GTP + 4 H2O = 2,5-diamino-6-hydroxy-4-(5-phosphoribosylamino)-pyrimidine + formate + 2 phosphate + 3 H(+) [RHEA:23704]

Sub-pathway: 5-amino-6-(D-ribitylamino)uracil from GTP
Step 2 of 4: diaminohydroxyphosphoribosylaminopyrimidine deaminase (EC 3.5.4.26); 5-amino-6-(5-phosphoribosylamino)uracil reductase (EC 1.1.1.193). Genes: ribG (MSTO_12940, A0A7I7Q4A8)
  2,5-diamino-6-hydroxy-4-(5-phosphoribosylamino)-pyrimidine + H2O + H(+) = 5-amino-6-(5-phospho-D-ribosylamino)uracil + NH4(+) [RHEA:21868]
  5-amino-6-(5-phospho-D-ribitylamino)uracil + NADP(+) = 5-amino-6-(5-phospho-D-ribosylamino)uracil + NADPH + H(+) [RHEA:17845]

Sub-pathway: riboflavin from 2-hydroxy-3-oxobutyl phosphate and 5-amino-6-(D-ribitylamino)uracil
Step 1 of 2: 6,7-dimethyl-8-ribityllumazine synthase (EC 2.5.1.78). Genes: ribH (MSTO_12870, A0A7I7Q4S7)
  (2S)-2-hydroxy-3-oxobutyl phosphate + 5-amino-6-(D-ribitylamino)uracil = 6,7-dimethyl-8-(1-D-ribityl)lumazine + phosphate + 2 H2O + H(+) [RHEA:26152]
